A KEGG organism pathway
Organism: Halobacillus litoralis (Prokaryotes > Bacteria > Bacilli > Halobacillus)
Projected from a reference pathway through KEGG orthologs, so not all of it need apply to this organism.

Genes
- rrf (HLI_06170): 5S ribosomal RNA [K01985]
- rrf (HLI_09425): 5S ribosomal RNA [K01985]
- rrf (HLI_10035): 5S ribosomal RNA [K01985]
- rrf (HLI_10655): 5S ribosomal RNA [K01985]
- rrf (HLI_11060): 5S ribosomal RNA [K01985]
- rrf (HLI_11120): 5S ribosomal RNA [K01985]
- rrf (HLI_11405): 5S ribosomal RNA [K01985]
- rrf (HLI_17570): 5S ribosomal RNA [K01985]
- HLI_10955: large subunit ribosomal protein L1 [K02863]
- HLI_10950: large subunit ribosomal protein L10 [K02864]
- rplK (HLI_10960): large subunit ribosomal protein L11 [K02867]
- HLI_10720: large subunit ribosomal protein L13 [K02871]
- HLI_10840: large subunit ribosomal protein L14 [K02874]
- HLI_10775: large subunit ribosomal protein L14e [K02875]
- HLI_10795: large subunit ribosomal protein L15 [K02876]
- HLI_10855: large subunit ribosomal protein L16 [K02878]
- HLI_10745: large subunit ribosomal protein L17 [K02879]
- HLI_10810: large subunit ribosomal protein L18 [K02881]
- HLI_01780: large subunit ribosomal protein L19 [K02884]
- HLI_18085: large subunit ribosomal protein L20 [K02887]
- rplU (HLI_18520): large subunit ribosomal protein L21 [K02888]
- HLI_10865: large subunit ribosomal protein L22 [K02890]
- HLI_10880: large subunit ribosomal protein L23 [K02892]
- HLI_10835: large subunit ribosomal protein L24 [K02895]
- HLI_11270: large subunit ribosomal protein L25 [K02897]
- HLI_18530: large subunit ribosomal protein L27 [K02899]
- HLI_01955: large subunit ribosomal protein L28 [K02902]
- HLI_10850: large subunit ribosomal protein L29 [K02904]
- HLI_10890: large subunit ribosomal protein L3 [K02906]
- HLI_10800: large subunit ribosomal protein L30 [K02907]
- rpmE2 (HLI_14355): large subunit ribosomal protein L31 [K02909]
- HLI_02270: large subunit ribosomal protein L32 [K02911]
- rpmG (HLI_10975): large subunit ribosomal protein L33 [K02913]
- rpmG (HLI_19210): large subunit ribosomal protein L33 [K02913]
- HLI_11975: large subunit ribosomal protein L34 [K02914]
- HLI_18080: large subunit ribosomal protein L35 [K02916]
- HLI_10765: large subunit ribosomal protein L36 [K02919]
- HLI_10885: large subunit ribosomal protein L4 [K02926]
- HLI_10830: large subunit ribosomal protein L5 [K02931]
- HLI_10815: large subunit ribosomal protein L6 [K02933]
- HLI_10945: large subunit ribosomal protein L7/L12 [K02935]
- HLI_12185: large subunit ribosomal protein L9 [K02939]
- HLI_00395: 30S ribosomal protein S1 [K02945]
- HLI_10895: small subunit ribosomal protein S10 [K02946]
- HLI_10755: small subunit ribosomal protein S11 [K02948]
- HLI_10920: small subunit ribosomal protein S12 [K02950]
- HLI_10760: small subunit ribosomal protein S13 [K02952]
- HLI_10825: small subunit ribosomal protein S14 [K02954]
- HLI_01440: small subunit ribosomal protein S15 [K02956]
- HLI_01805: small subunit ribosomal protein S16 [K02959]
- HLI_10845: small subunit ribosomal protein S17 [K02961]
- rpsR (HLI_12130): small subunit ribosomal protein S18 [K02963]
- HLI_10870: small subunit ribosomal protein S19 [K02965]
- rpsB (HLI_01535): small subunit ribosomal protein S2 [K02967]
- HLI_18900: small subunit ribosomal protein S20 [K02968]
- HLI_18965: small subunit ribosomal protein S21 [K02970]
- HLI_10860: small subunit ribosomal protein S3 [K02982]
- HLI_17775: small subunit ribosomal protein S4 [K02986]
- HLI_10805: small subunit ribosomal protein S5 [K02988]
- HLI_12120: small subunit ribosomal protein S6 [K02990]
- HLI_10915: small subunit ribosomal protein S7 [K02992]
- HLI_10820: small subunit ribosomal protein S8 [K02994]
- HLI_10715: small subunit ribosomal protein S9 [K02996]
- HLI_10925: large subunit ribosomal protein L7A [K07590]

The pathway described above: Ribosome - Halobacillus litoralis
KEGG pathway hli03010
Class: Genetic Information Processing > Translation
